# Renin-angiotensin system - Panthera tigris altaica (Amur tiger)
KEGG pathway ptg04614
Organism: Panthera tigris altaica (Amur tiger) (Eukaryotes > Animals > Mammals > Carnivora)
Genes are placed on KEGG's reference pathway by orthology. The organism may not use every step.
Class: Organismal Systems > Endocrine system

The renin-angiotensin system (RAS) is a peptidergic system with endocrine characteristics regarding to the regulation of the blood pressure and hydro-electrolytic balance. In the classical RAS, the enzyme renin cleaves its substrate angiotensinogen (Agt) forming the decapeptide angiotensin I that is in turn cleaved by angiotensin-converting enzyme (ACE) to produce the angiotensin II (Ang II), a key player of this system. Ang II activates its AT1 receptor (AT1R), the principal receptor that mediates the majority of the known actions of Ang II in the kidney, including vasoconstriction, renal sodium (Na+) reabsorption, and aldosterone secretion, increasing blood pressure and contributing to the development of hypertension. In addition to (ACE)/Ang II/AT1R and AT2R axis, other signaling pathways in the RAS, such as ACE2/angiotensin-(1-7)/Mas and Ang IV/IRAP, and other active peptide of the RAS, with physiological relevance as Ang III, Ang A and alamandine, are now widely recognized.

## Interactions and regulation (reference wiring, genes placed by orthology)
* Key: -> activation, -| inhibition, => induced expression, =| repressed expression, --- binding, -+- dissociation, ..> indirect effect, -/- lost interaction, ... state change.
* Angiotensin (1-7) -> MAS1
* REN -> ATP6AP2
* Angiotensin II -> AGTR2; AGTR1
* Angiotensin A -> AGTR2; AGTR1
* Angiotensin IV -> LNPEP
* Angiotensin III -> AGTR2; AGTR1

## Genes
* LNPEP (102969445): leucyl and cystinyl aminopeptidase [K01257; EC 3.4.11.3]
* 102965986: angiotensin-converting enzyme-like [K01283; EC 3.4.15.1]
* 102966279: angiotensin-converting enzyme-like [K01283; EC 3.4.15.1]
* PRCP (102970112): prolylcarboxypeptidase [K01285; EC 3.4.16.2]
* CTSG (102957657): cathepsin G [K01319; EC 3.4.21.20]
* PREP (102957496): prolyl endopeptidase [K01322; EC 3.4.21.26]
* KLK1 (102963319): kallikrein 1 [K01325; EC 3.4.21.35]
* 102963589: kallikrein-1-like [K01325; EC 3.4.21.35]
* 102957375: mast cell protease 4-like [K01329; EC 3.4.21.39]
* CMA1 (102967390): chymase [K01329; EC 3.4.21.39]
* REN (102965512): renin [K01380; EC 3.4.23.15]
* MME (102956005): membrane metalloendopeptidase [K01389; EC 3.4.24.11]
* THOP1 (102964477): thimet oligopeptidase 1 [K01392; EC 3.4.24.15]
* NLN (102954814): neurolysin [K01393; EC 3.4.24.16]
* AGTR1 (102968872): angiotensin II receptor type 1 [K04166]
* AGTR2 (102950390): angiotensin II receptor type 2 [K04167]
* MAS1 (102962418): MAS1 proto-oncogene, G protein-coupled receptor [K04303]
* CPA3 (102967903): carboxypeptidase A3 [K08780; EC 3.4.17.1]
* ACE2 (102965716): angiotensin I converting enzyme 2 [K09708; EC 3.4.17.23]
* AGT (102964727): angiotensinogen [K09821]
* ANPEP (102962318): alanyl aminopeptidase, membrane [K11140; EC 3.4.11.2]
* ENPEP (102959085): glutamyl aminopeptidase [K11141; EC 3.4.11.7]
* CTSA (102958713): cathepsin A [K13289; EC 3.4.16.5]
* ATP6AP2 (102959213): renin receptor [K19514]
